Organism: Cucumis sativus
Source: MapMan bin assignment (MapMan store resource 536)

Genes assigned to this bin (1):
- csav3_5g031110

MapMan bin: Solute transport > carrier-mediated transport > phosphate transporter (PHT2)
Identifier: 24.2.17
Parent bin: Solute transport > carrier-mediated transport
